A KEGG organism pathway
Organism: Treponema denticola (Prokaryotes > Bacteria > Spirochaetota > Treponema)
Derived from the reference map by orthology, which does not show that the pathway is active here.

Reaction sequence 1 (genes listed for only part of it):
(1) D-Galactose <=> alpha-D-Galactose (R10619, EC 5.1.3.3). Catalysed by aldose 1-epimerase: galM (TDE_1357).
(2) alpha-D-Galactose => alpha-D-Galactose 1-phosphate. ATP + alpha-D-Galactose <=> ADP + alpha-D-Galactose 1-phosphate (R01092, EC 2.7.1.6). Catalysed by galactokinase: TDE_0455, galK (TDE_2212), TDE_2298.
(3) alpha-D-Galactose 1-phosphate + UDP-glucose <=> UDP-alpha-D-galactose + D-Glucose 1-phosphate. Reaction R00955. No gene is listed for this step.
(4) UDP-alpha-D-galactose <=> UDP-glucose. UDP-glucose <=> UDP-alpha-D-galactose (R00291, EC 5.1.3.2). Catalysed by UDP-glucose 4-epimerase: galE (TDE_1753).

Further reactions:
  D-Tagatose 6-phosphate <=> D-Tagatose 1,6-bisphosphate. D-Tagatose 6-phosphate + ATP <=> D-Tagatose 1,6-bisphosphate + ADP (R03236, EC 2.7.1.11). Catalysed by 6-phosphofructokinase 1: pfk (TDE_0064).
  D-Tagatose 6-phosphate <=> D-Tagatose 1,6-bisphosphate. CTP + D-Tagatose 6-phosphate <=> CDP + D-Tagatose 1,6-bisphosphate (R03237, EC 2.7.1.11). Catalysed by 6-phosphofructokinase 1: pfk.
  D-Tagatose 6-phosphate <=> D-Tagatose 1,6-bisphosphate. UTP + D-Tagatose 6-phosphate <=> UDP + D-Tagatose 1,6-bisphosphate (R03238, EC 2.7.1.11). Catalysed by 6-phosphofructokinase 1: pfk.
  D-Tagatose 6-phosphate <=> D-Tagatose 1,6-bisphosphate. ITP + D-Tagatose 6-phosphate <=> IDP + D-Tagatose 1,6-bisphosphate (R03239, EC 2.7.1.11). Catalysed by 6-phosphofructokinase 1: pfk.
  alpha-D-Glucose <=> alpha-D-Glucose 6-phosphate. ATP + alpha-D-Glucose <=> ADP + alpha-D-Glucose 6-phosphate (R01786, EC 2.7.1.1). Catalysed by hexokinase: TDE_2469.
  alpha-D-Galactosyl-(1->3)-1D-myo-inositol <=> D-Galactose + myo-Inositol. alpha-D-Galactosyl-(1->3)-1D-myo-inositol + H2O <=> myo-Inositol + D-Galactose (R01194, EC 3.2.1.22). Catalysed by alpha-galactosidase: TDE_1453.
  Raffinose => Sucrose. Raffinose + H2O <=> D-Galactose + Sucrose (R01103, EC 3.2.1.22). Catalysed by alpha-galactosidase: TDE_1453.
  Sucrose => D-Glucose + D-Fructose. Sucrose + H2O <=> D-Fructose + D-Glucose (R00801, EC 3.2.1.10). Catalysed by oligo-1,6-glucosidase: TDE_0107.
  Melibiose => D-Galactose + D-Glucose. Melibiose + H2O <=> D-Galactose + D-Glucose (R01101, EC 3.2.1.22). Catalysed by alpha-galactosidase: TDE_1453.
  Stachyose => D-Galactose + Raffinose. Stachyose + H2O <=> Raffinose + D-Galactose (R03634, EC 3.2.1.22). Catalysed by alpha-galactosidase: TDE_1453.
  D-Gal alpha 1->6D-Gal alpha 1->6D-Glucose => Melibiose + D-Galactose. D-Gal alpha 1->6D-Gal alpha 1->6D-Glucose + H2O <=> D-Galactose + Melibiose (R05549, EC 3.2.1.22). Catalysed by alpha-galactosidase: TDE_1453.
  D-Glucose 1-phosphate <=> alpha-D-Glucose 6-phosphate (R00959, EC 5.4.2.2). Catalysed by phosphoglucomutase: TDE_0864, TDE_1998.
  3-beta-D-Galactosyl-sn-glycerol <=> Glycerol + D-Galactose. 3-beta-D-Galactosyl-sn-glycerol + H2O <=> D-Galactose + Glycerol (R01104, EC 3.2.1.22). Catalysed by alpha-galactosidase: TDE_1453.
  Epimelibiose <=> D-Mannose + D-Galactose. Epimelibiose + H2O <=> D-Mannose + D-Galactose (R01329, EC 3.2.1.22). Catalysed by alpha-galactosidase: TDE_1453.
  Melibiitol <=> D-Sorbitol + D-Galactose. Melibiitol + H2O <=> D-Sorbitol + D-Galactose (R02926, EC 3.2.1.22). Catalysed by alpha-galactosidase: TDE_1453.

Name of this pathway: Galactose metabolism - Treponema denticola
KEGG pathway tde00052
Class: Metabolism > Carbohydrate metabolism
